# Base excision repair - Microbacterium sufflavum
KEGG pathway msuf03410
Organism: Microbacterium sufflavum (Prokaryotes > Bacteria > Actinomycetota > Microbacterium)
Derived from the reference map by orthology, which does not show that the pathway is active here.
Only part of this genome's gene assignments is listed here.
Class: Genetic Information Processing > Replication and repair

Base excision repair (BER) is the predominant DNA damage repair pathway for the processing of small base lesions, derived from oxidation and alkylation damages. BER is normally defined as DNA repair initiated by lesion-specific DNA glycosylases and completed by either of the two sub-pathways: short-patch BER where only one nucleotide is replaced and long-patch BER where 2-13 nucleotides are replaced. Each sub-pathway of BER relies on the formation of protein complexes that assemble at the site of the DNA lesion and facilitate repair in a coordinated fashion. This process of complex formation appears to provide an increase in specificity and efficiency to the BER pathway, thereby facilitating the maintenance of genome integrity by preventing the accumulation of highly toxic repair intermediates.

Genes
ligA (KV394_13285): DNA ligase (NAD+) [K01972; EC 6.5.1.2]
polA (KV394_13730): DNA polymerase I [K02335; EC 2.7.7.7]
KV394_12300: A/G-specific adenine glycosylase [K03575; EC 3.2.2.31]
mutM (KV394_13020): bifunctional DNA-formamidopyrimidine glycosylase/DNA-(apurinic or apyrimidinic site) lyase [K10563; EC 3.2.2.23, 4.2.99.18]
